A KEGG organism pathway
Organism: Mangrovimonas sp. YM274 (Prokaryotes > Bacteria > Bacteroidota > Mangrovimonas)
Genes are placed on KEGG's reference pathway by orthology. The organism may not use every step.

Reactions
* Chloroacetaldehyde => Chloroacetic acid. Chloroacetaldehyde + NAD+ + H2O <=> Chloroacetic acid + NADH + H+ (R05286, EC 1.2.1.3). Catalysed by aldehyde dehydrogenase (NAD+): RBH95_03125.
* trans-3-Chloroallyl aldehyde => trans-3-Chloroacrylic acid. trans-3-Chloroallyl aldehyde + H2O <=> trans-3-Chloroacrylic acid + 2 H+ (R05237, EC 1.2.1.3). Catalysed by aldehyde dehydrogenase (NAD+): RBH95_03125.
* cis-3-Chloroallyl aldehyde => cis-3-Chloroacrylic acid. cis-3-Chloroallyl aldehyde + H2O <=> cis-3-Chloroacrylic acid + 2 H+ (R05238, EC 1.2.1.3). Catalysed by aldehyde dehydrogenase (NAD+): RBH95_03125.

Name of this pathway: Chloroalkane and chloroalkene degradation - Mangrovimonas sp. YM274
KEGG pathway mang00625
Class: Metabolism > Xenobiotics biodegradation and metabolism
